Carbohydrate-active enzymes of one genome, by CAZy family (locus or protein name [GenBank protein]).
Glycoside Hydrolases (GH) in 90 proteins; GlycosylTransferases (GT) in 55 proteins; Polysaccharide Lyases (PL) in 3 proteins; Carbohydrate Esterases (CE) in 7 proteins; Auxiliary Activitys (AA) in 4 proteins; Carbohydrate-Binding Modules (CBM) in 43 proteins

GH1
  C5L38_30175 [AVH99948.1]
  C5L38_02515 [AVH94073.1]
  C5L38_04515 [AVH94415.1]
GH3
  C5L38_22015 [AVH97409.1]
  C5L38_23470 [AVH97652.1]
  C5L38_10980 [AVH95528.1]
  C5L38_04615 [AVH94433.1]
GH4
  C5L38_22415 [AVH97469.1]
  C5L38_05630 [AVH94594.1]
GH5
  C5L38_10820 [AVH99562.1]
  C5L38_02755 [AVH94115.1]
GH13
  C5L38_07290 (TreY) [AVH94890.1]
  C5L38_24380 [AVH97801.1]
  C5L38_08040 [AVH95023.1]
  C5L38_01080 [AVH93825.1]
  C5L38_01090 [AVH93827.1]
  C5L38_10165 [AVH95400.1]
  C5L38_10170 (TreS) [AVH95401.1]
GH13+CBM20
  C5L38_24390 [AVH97803.1]
GH13+CBM41+CBM41+CBM48+GH13
  C5L38_24395 [AVH97804.1]
GH15
  C5L38_26465 [AVH98164.1]
  C5L38_26145 [AVH98112.1]
GH16
  C5L38_02430 [AVH99401.1]
GH16+CBM13
  C5L38_02910 [AVH94140.1]
GH18
  C5L38_02315 [AVH94042.1]
  C5L38_11765 [AVH95668.1]
GH18+CBM5
  C5L38_21725 [AVH97358.1]
  C5L38_28185 [AVH98464.1]
GH20
  C5L38_21865 [AVH97383.1]
  C5L38_30355 [AVH98823.1]
  C5L38_21130 [AVH97261.1]
  C5L38_12805 [AVH95844.1]
GH23
  C5L38_15630 [AVH96332.1]
GH25
  C5L38_10705 [AVH95483.1]
GH26
  C5L38_20620 [AVH97173.1]
GH30+CBM13
  C5L38_04610 [AVH94432.1]
GH31
  C5L38_28435 (fragment) [AVH98507.1]
GH35
  C5L38_25385 [AVH97982.1]
GH51
  C5L38_04405 [AVH94396.1]
GH64
  C5L38_30290 [AVH98814.1]
GH65
  C5L38_31345 [AVH99976.1]
GH77
  C5L38_22460 (MalQ) [AVH97476.1]
GH81
  C5L38_02495 [AVH94069.1]
GH84+CBM32
  C5L38_22450 [AVH97474.1]
GH87
  C5L38_08035 [AVH95022.1]
GH89
  C5L38_02320 [AVH94043.1]
GH101+CBM51
  C5L38_09670 [AVH95310.1]
GH109
  C5L38_29565 [AVH98695.1]
  C5L38_01180 [AVH93843.1]
GH114
  C5L38_05095 [AVH99457.1]
  C5L38_24595 [AVH97839.1]
GH135
  C5L38_05090 [AVH94506.1]
GH154
  C5L38_13330 [AVH95934.1]
GH171
  C5L38_26925 [AVH98241.1]
GH176
  C5L38_08335 [AVH95075.1]
GH178
  C5L38_23840 [AVH97713.1]
GH184
  C5L38_11600 [AVH95639.1]
GHnc
  C5L38_26285 [AVH98135.1]
  C5L38_23790 [AVH97703.1]
  C5L38_25500 [AVH98002.1]
  C5L38_11370 [AVH95599.1]
  C5L38_12005 [AVH95703.1]
  C5L38_12230 [AVH95740.1]
  C5L38_12320 [AVH95755.1]
  C5L38_32940 [AVH99258.1]
  C5L38_12900 [AVH95862.1]
GHnc+CBM50
  C5L38_20430 [AVH97139.1]
  C5L38_26580 [AVH98184.1]
  C5L38_03705 [AVH94276.1]
  C5L38_20425 [AVH97138.1]
GT1
  C5L38_06125 [AVH94677.1]
  C5L38_31785 [AVH99986.1]
  C5L38_06170 [AVH94686.1]
  C5L38_06080 [AVH94668.1]
  C5L38_32320 [AVH99159.1]
  C5L38_32765 [AVH99235.1]
GT2
  C5L38_22745 [AVH97526.1]
  C5L38_00935 [AVH93802.1]
  C5L38_12750 [AVH95833.1]
  C5L38_16190 [AVH96416.1]
  C5L38_11040 [AVH95539.1]
  C5L38_29920 [AVH98754.1]
  C5L38_22730 [AVH99793.1]
  C5L38_20600 [AVH97169.1]
  C5L38_08190 [AVH95051.1]
  C5L38_28290 [AVH98482.1]
  C5L38_11015 [AVH95534.1]
  C5L38_22755 [AVH97528.1]
  C5L38_20720 [AVH97193.1]
  C5L38_26725 [AVH98209.1]
GT2+GT2
  C5L38_07575 [AVH94943.1]
GT4
  C5L38_26430 [AVH98158.1]
  C5L38_05065 [AVH94501.1]
  C5L38_22740 (fragment) [AVH99794.1]
  C5L38_26585 [AVH98185.1]
  C5L38_28345 [AVH98493.1]
  C5L38_23830 [AVH97711.1]
  C5L38_24810 [AVH97875.1]
  C5L38_15340 (MshA) [AVH96281.1]
  C5L38_24585 [AVH97837.1]
  C5L38_32770 [AVH99236.1]
  C5L38_12280 [AVH95748.1]
  C5L38_11385 [AVH95601.1]
  C5L38_31005 [AVH98938.1]
  C5L38_12305 [AVH95752.1]
  C5L38_28350 (fragment) [AVH99901.1]
  C5L38_27810 [AVH98396.1]
GT20
  C5L38_14915 [AVH96208.1]
GT28
  C5L38_25060 (MurG) [AVH97920.1]
GT35
  C5L38_10160 [AVH95399.1]
GT39
  C5L38_20055 [AVH97076.1]
GT51
  C5L38_18030 [AVH96729.1]
  C5L38_21510 [AVH99762.1]
  C5L38_16615 [AVH96488.1]
  C5L38_11960 [AVH95695.1]
GT81
  C5L38_14905 [AVH96206.1]
GT119
  C5L38_25055 (FtsW) [AVH97919.1]
  C5L38_22685 [AVH97516.1]
  C5L38_16860 [AVH96530.1]
  C5L38_10625 [AVH95472.1]
GT121
  C5L38_12290 [AVH95750.1]
GTnc
  C5L38_18010 [AVH96726.1]
  C5L38_05285 [AVH94538.1]
  C5L38_04810 [AVH94464.1]
  C5L38_20780 [AVH97204.1]
PL3
  C5L38_23445 [AVH97648.1]
PL8
  C5L38_01150 [AVH93839.1]
CE4
  C5L38_01860 [AVH93964.1]
  C5L38_05050 [AVH99456.1]
  C5L38_03625 [AVH94265.1]
CE9
  C5L38_14945 (NagA) [AVH96213.1]
CE12
  C5L38_07570 [AVH94942.1]
CE14
  C5L38_11650 (MshB) [AVH95647.1]
  C5L38_12370 (McA) [AVH95763.1]
AA10
  C5L38_26665 [AVH98198.1]
  C5L38_32080 [AVH99116.1]
  C5L38_10710 [AVH99558.1]
  C5L38_21705 [AVH97355.1]
CBM2+GH18
  C5L38_10455 [AVH95444.1]
  C5L38_32310 [AVH99157.1]
  C5L38_21820 [AVH97375.1]
CBM2+GH5
  C5L38_04485 [AVH94409.1]
CBM2+GH6
  C5L38_04490 [AVH94410.1]
CBM3+GHnc
  C5L38_30360 [AVH98824.1]
CBM5+GH19
  C5L38_17880 [AVH96707.1]
CBM11+GH3
  C5L38_01230 [AVH93851.1]
CBM12
  C5L38_02520 [AVH94074.1]
  C5L38_14005 [AVH99623.1]
CBM13
  C5L38_11940 [AVH95691.1]
  C5L38_05745 [AVH94612.1]
  C5L38_08215 [AVH95055.1]
CBM16+GH18
  C5L38_12125 [AVH95725.1]
  C5L38_09035 [AVH95195.1]
CBM16+PL31
  C5L38_33445 [AVH99331.1]
CBM25+CBM25+GH13
  C5L38_02640 [AVH94093.1]
CBM32
  C5L38_31190 [AVH98968.1]
CBM32+CBM32+CBM32+GH87
  C5L38_08020 [AVH95019.1]
CBM32+CBM32+GH87
  C5L38_08025 [AVH95020.1]
CBM32+GH158+CBM32
  C5L38_30195 [AVH98796.1]
CBM32+GH55
  C5L38_30190 [AVH98795.1]
CBM35
  C5L38_14955 [AVH99643.1]
CBM48+GH13
  C5L38_07310 (TreZ) [AVH94893.1]
  C5L38_07285 (GlgX) [AVH94889.1]
  C5L38_10180 [AVH99540.1]
  C5L38_10080 (GlgX) [AVH95384.1]
CBM50
  C5L38_05215 [AVH94525.1]
CBM50+GHnc
  C5L38_01680 [AVH93930.1]
CBMnc
  C5L38_14175 [AVH96084.1]

The entry described above is Streptomyces sp. WAC00288.